A KEGG organism pathway
Organism: Salinispora tropica (Prokaryotes > Bacteria > Actinomycetota > Salinispora)
Derived from the reference map by orthology, which does not show that the pathway is active here.

Reactions
* 2,3-Dihydroxybenzoate => Enterochelin. 6 ATP + 3 2,3-Dihydroxybenzoate + 3 L-Serine <=> Enterochelin + 6 AMP + 6 Diphosphate (R07644, EC 6.3.2.14). Catalysed by 2,3-dihydroxybenzoate---[aryl-carrier protein] ligase: Strop_2803.

Other genes on the map
* Strop_2820: amino acid adenylation domain [K12240; EC 6.2.1.69]

Name of this pathway: Biosynthesis of siderophore group nonribosomal peptides - Salinispora tropica
KEGG pathway stp01053
Class: Metabolism > Metabolism of terpenoids and polyketides
